One subsystem of Gut microbiome atlas model msp_1036, a genome-scale metabolic model of unclassified Dialister (metagenomic species pangenome msp_1036): 18 reactions.
The model file names no subsystems; reactions are grouped by the subsystem or pathway that their identifiers have in BiGG, VMH, KEGG or MetaCyc, so a group may be only a fragment of its pathway.

1. N-Carbamoylputrescine amidohydrolase, EC 3.5.1.53
   H2O + 2 H+ + N-Carbamoylputrescine -> CO2 + NH3 + Putrescine  (cytosol)

2. Acetyl-CoA:alkane-alpha,omega-diamine N-acetyltransferase, EC 2.3.1.57
   Acetyl-CoA + Putrescine -> CoA + H+ + N-Acetylputrescine  (cytosol)

3. L-Proline:NAD+ 5-oxidoreductase, EC 1.5.1.2
   NAD + L-Proline <-> NADH + H+ + 1-Pyrroline-5-carboxylate  (cytosol)

4. L-Proline:NADP+ 5-oxidoreductase, EC 1.5.1.2
   NADP + L-Proline <-> NADPH + H+ + 1-Pyrroline-5-carboxylate  (cytosol)

5. 4-Aminobutyraldehyde:NAD+ oxidoreductase, EC 1.2.1.3
   H2O + NADP + 4-Aminobutanal -> NADPH + 2 H+ + GABA  (cytosol)

6. N2-Acetyl-L-ornithine:2-oxoglutarate aminotransferase, EC 2.6.1.11
   2-Oxoglutarate + N-Acetylornithine <-> L-Glutamate + 2-Acetamido-5-oxopentanoate  (cytosol)

7. ATP:L-glutamate 5-phosphotransferase, EC 2.7.2.11
   ATP + L-Glutamate + H+ <-> ADP + L-Glutamyl 5-phosphate  (cytosol)

8. L-Glutamate-5-semialdehyde:NADP+ 5-oxidoreductase (phosphorylationg), EC 1.2.1.41
   NADP + Phosphate + L-Glutamate5-semialdehyde <-> NADPH + L-Glutamyl 5-phosphate  (cytosol)

9. N2-Acetyl-L-ornithine:L-glutamate N-acetyltransferase, EC 2.3.1.35
   L-Glutamate + N-Acetylornithine <-> Ornithine + N-Acetyl-L-glutamate  (cytosol)

10. L-Ornithine carboxy-lyase, EC 4.1.1.17
   Ornithine + H+ -> CO2 + Putrescine  (cytosol)

11. Carbamoyl-phosphate:L-ornithine carbamoyltransferase, EC 2.1.3.3
   Ornithine + Carbamoylphosphate -> Phosphate + 2 H+ + Citrulline  (cytosol)

12. ATP:N-acetyl-L-glutamate 5-phosphotransferase, EC 2.7.2.8
   ATP + H+ + N-Acetyl-L-glutamate <-> ADP + n-acetylglutamyl-phosphate  (cytosol)

13. N-Acetyl-L-glutamate-5-semialdehyde:NADP+ 5-oxidoreductase, EC 1.2.1.38
   NADP + Phosphate + 2-Acetamido-5-oxopentanoate <-> NADPH + n-acetylglutamyl-phosphate  (cytosol)

14. 4-aminobutanal:NAD+ 1-oxidoreductase, EC 1.2.1.19, 1.2.1.3
   H2O + NAD + 4-Aminobutanal -> NADH + 2 H+ + GABA  (cytosol)

15. trans-4-Hydroxy-L-proline:NAD+ 5-oxidoreductase, EC 1.5.1.2, 1.5.1.12
   NAD + trans-4-Hydroxy-L-proline <-> NADH + H+ + 3-Hydroxy-L-1-pyrroline-5-carboxylate  (cytosol)

16. trans-4-Hydroxy-L-proline:NADP+ 5-oxidoreductase, EC 1.5.1.2, 1.5.1.12
   NADP + trans-4-Hydroxy-L-proline <-> NADPH + H+ + 3-Hydroxy-L-1-pyrroline-5-carboxylate  (cytosol)

17. N4-Acetylaminobutanal:NAD+ oxidoreductase, EC 1.2.1.3
   H2O + NAD + N4-Acetylaminobutanal -> NADH + 2 H+ + 4-Acetamidobutanoate  (cytosol)

18. D-Aspartate:2-oxoglutarate aminotransferase, EC 2.6.1.21
   D-Aspartate + 4-Hydroxy-2-oxoglutarate <-> Oxaloacetate + 4-Hydroxy-L-glutamate  (cytosol)

Subsystem: Arginine and proline metabolism